Target: Nop10
Organism: Mus musculus (translated from human by orthology)
Identifier: Q9CQS2
Protein name: H/ACA ribonucleoprotein complex subunit 3

Regulation collected from pathway and interaction resources:
1. Foxp3 (Forkhead box protein P3) regulates transcription of Nop10 [HTRIdb; PMID 20554955]
2. Binding partners, no direction known: Nhp2 [HINT, HuRI, IntAct; PMID 25910212, 33883742, 33961781, 34782750, 35418675, 38272871, 25416956, 30021884, 31515488, 32296183]